Pathway: Efferocytosis - Serratia sp. AS12
KEGG pathway srs04148
Organism: Serratia sp. AS12 (Prokaryotes > Bacteria > Enterobacteria > Serratia)
Derived from the reference map by orthology, which does not show that the pathway is active here.
Class: Cellular Processes > Transport and catabolism

Genes:
SerAS12_4777: Arginase/agmatinase/formiminoglutamase [K01476; EC 3.5.3.1]
SerAS12_4253: Ornithine decarboxylase [K01581; EC 4.1.1.17]
